Generation of superoxide radicals

Organism: Malus domestica
Source: Plant Reactome R-MDO-9607185

Inferred computationally, by protein orthology, from the curated rice pathway; names of forms and residue numbers follow that pathway's proteins.

Part of: Reactive oxygen species (ROS) homeostasis

Steps (the source gives no order):

Reaction 1: RBOH generate superoxide from oxygen in plastid
Inputs: NADPH [plastid stroma] + 2 O2 [plastid]
Outputs: H+ [plastid stroma] + NADP+ [plastid stroma] + 2 O2.- [chloroplast]
Enzyme or catalyst: RBOH / NADPH oxidase [chloroplast thylakoid membrane], superoxide-generating NAD(P)H oxidase activity (EC 1.6.3)
Where:
  O2.- = superoxide
  RBOH / NADPH oxidase = any of RBOHE, RBOHF
Leads on, in another pathway, to: Superoxide dismutase plastid (in Removal of superoxide radicals)

Reaction 2: RBOHs generate superoxide from oxygen during respiration in the mitochondria
Inputs: NADPH + 2 O2
Outputs: H+ + NADP+ + 2 O2.-
Location: mitochondrial matrix
Enzyme or catalyst: RBOH / NADPH oxidases [mitochondrion], superoxide-generating NAD(P)H oxidase activity (EC 1.6.3)
Where:
  RBOH / NADPH oxidases = any of Homologues of RBOHA, Homologues of RBOHG
  Homologues of RBOHA = any of LOC103430595, LOC103412309
  Homologues of RBOHG = any of MD15G0195700, LOC114819751
Leads on, in another pathway, to: Superoxide dismutase mt (in Removal of superoxide radicals)

Genes (4): LOC103412309, LOC103430595, LOC114819751, MD15G0195700
Oryza sativa Japonica Group genes: RBOHE, RBOHF